Organism: Agrilactobacillus composti DSM 18527 = JCM 14202. Proteins placed by automatic annotation (unreviewed entries).

Sub-pathway: D-alanine from L-alanine
Step 1 of 1: alanine racemase (EC 5.1.1.1). Genes: FC83_GL000593 (X0QLI4)
  L-alanine = D-alanine [RHEA:20249]

Pathway: D-alanine biosynthesis (amino-acid biosynthesis) in Agrilactobacillus composti DSM 18527 = JCM 14202.
